# Methanocaldococcus sp. 10A

Carbohydrate-active enzymes of this genome, by CAZy family (locus or protein name [GenBank protein]).
Taxonomy ID: 3414488
Lineage: cellular organisms; Archaea; Methanobacteriati; Methanobacteriota; Methanomada group; Methanococci; Methanococcales; Methanocaldococcaceae; Methanocaldococcus; unclassified Methanocaldococcus
Glycoside Hydrolases (GH) in 2 proteins; GlycosylTransferases (GT) in 15 proteins

GH15
  ACO3VM_03920 [XRO77685.1]
GH57
  ACO3VM_03915 [XRO77684.1]
GT1
  ACO3VM_01955 [XRO77317.1]
GT2
  ACO3VM_03505 [XRO77607.1]
  ACO3VM_04045 [XRO77709.1]
  ACO3VM_07430 [XRO76598.1]
  ACO3VM_07345 [XRO76583.1]
GT4
  ACO3VM_08945 [XRO76877.1]
  ACO3VM_05345 [XRO76228.1]
  ACO3VM_08925 [XRO76873.1]
  ACO3VM_03930 [XRO77687.1]
  ACO3VM_07320 [XRO76580.1]
GT5
  ACO3VM_03935 [XRO77688.1]
GT9
  ACO3VM_04715 [XRO76118.1]
  ACO3VM_08935 (fragment) [XRO76875.1]
GT35
  ACO3VM_01080 (GlgP) [XRO77149.1]
GT66
  ACO3VM_03240 [XRO77556.1]